One subsystem of EMBL GEMs Dendrosporobacter quercicolus DSM 1736, a genome-scale metabolic model of Dendrosporobacter quercicolus DSM 1736: 87 reactions and 46 genes.
The model file names no subsystems; reactions are grouped by the subsystem or pathway that their identifiers have in BiGG, VMH, KEGG or MetaCyc, so a group may be only a fragment of its pathway.

- Acetoacetyl-ACP + H+ + NADPH <=> (3R)-3-Hydroxyacyl-[acyl-carrier protein] + NADP+ in the cytosol. 3-oxoacyl-[acyl-carrier-protein] reductase (n-C4:0) (EC 1.1.1.100), encoded by WP_092067524.1 or WP_092069516.1 or WP_092074175.1 or WP_092074510.1.
- (3R)-3-Hydroxyacyl-[acyl-carrier protein] => But-2-enoyl-[acyl-carrier protein] + H2O in the cytosol. 3-hydroxyacyl-[acyl-carrier-protein] dehydratase (n-C4:0) (EC 4.2.1.58), encoded by WP_092067885.1 or WP_092074365.1.
- But-2-enoyl-[acyl-carrier protein] + H+ + NADH => Butyryl-ACP (n-C4:0ACP) + NAD+ in the cytosol. Enoyl-[acyl-carrier-protein] reductase (NADH) (n-C4:0) (EC 2.3.1.-), encoded by WP_092067520.1.
- Butyryl-ACP (n-C4:0ACP) + H+ + Malonyl-[acyl-carrier protein] => 3-Oxohexanoyl-[acyl-carrier protein] + Acyl carrier protein + CO2 in the cytosol. 3-oxoacyl-[acyl-carrier-protein] synthase (n-C6:0) (EC 2.3.1.86), encoded by WP_092067518.1 or WP_092067530.1 or WP_092067871.1 or WP_092068973.1 or WP_092069525.1.
- 3-Oxohexanoyl-[acyl-carrier protein] + H+ + NADPH <=> (R)-3-Hydroxyhexanoyl-[acyl-carrier protein] + NADP+ in the cytosol. 3-oxoacyl-[acyl-carrier-protein] reductase (n-C6:0) (EC 2.3.1.86), encoded by WP_092067524.1 or WP_092069516.1 or WP_092074175.1 or WP_092074510.1.
- (R)-3-Hydroxyhexanoyl-[acyl-carrier protein] => H2O + Trans-Hex-2-enoyl-[acyl-carrier protein] in the cytosol. 3-hydroxyacyl-[acyl-carrier-protein] dehydratase (n-C6:0) (EC 4.2.1.59), encoded by WP_092067885.1 or WP_092074365.1.
- H+ + NADH + Trans-Hex-2-enoyl-[acyl-carrier protein] => Hexanoyl-ACP (n-C6:0ACP) + NAD+ in the cytosol. Enoyl-[acyl-carrier-protein] reductase (NADH) (n-C6:0) (EC 2.3.1.-), encoded by WP_092067520.1.
- H+ + Hexanoyl-ACP (n-C6:0ACP) + Malonyl-[acyl-carrier protein] => 3-Oxooctanoyl-[acyl-carrier protein] + Acyl carrier protein + CO2 in the cytosol. 3-oxoacyl-[acyl-carrier-protein] synthase (n-C8:0) (EC 2.3.1.86), encoded by WP_092067518.1 or WP_092067530.1 or WP_092067871.1 or WP_092068973.1 or WP_092069525.1.
- 3-Oxooctanoyl-[acyl-carrier protein] + H+ + NADPH <=> (R)-3-Hydroxyoctanoyl-[acyl-carrier protein] + NADP+ in the cytosol. 3-oxoacyl-[acyl-carrier-protein] reductase (n-C8:0) (EC 2.3.1.86), encoded by WP_092067524.1 or WP_092069516.1 or WP_092074175.1 or WP_092074510.1.
- (R)-3-Hydroxyoctanoyl-[acyl-carrier protein] => H2O + Trans-Oct-2-enoyl-[acyl-carrier protein] in the cytosol. 3-hydroxyacyl-[acyl-carrier-protein] dehydratase (n-C8:0) (EC 4.2.1.59), encoded by WP_092067885.1 or WP_092074365.1.
- H+ + NADH + Trans-Oct-2-enoyl-[acyl-carrier protein] => NAD+ + Octanoyl-ACP (n-C8:0ACP) in the cytosol. Enoyl-[acyl-carrier-protein] reductase (NADH) (n-C8:0) (EC 2.3.1.-), encoded by WP_092067520.1.
- H+ + Malonyl-[acyl-carrier protein] + Octanoyl-ACP (n-C8:0ACP) => 3-Oxodecanoyl-[acyl-carrier protein] + Acyl carrier protein + CO2 in the cytosol. 3-oxoacyl-[acyl-carrier-protein] synthase (n-C10:0) (EC 2.3.1.86), encoded by WP_092067518.1 or WP_092067530.1 or WP_092067871.1 or WP_092068973.1 or WP_092069525.1.
- 3-Oxodecanoyl-[acyl-carrier protein] + H+ + NADPH <=> (R)-3-Hydroxydecanoyl-[acyl-carrier protein] + NADP+ in the cytosol. 3-oxoacyl-[acyl-carrier-protein] reductase (n-C10:0) (EC 2.3.1.86), encoded by WP_092067524.1 or WP_092069516.1 or WP_092074175.1 or WP_092074510.1.
- (R)-3-Hydroxydecanoyl-[acyl-carrier protein] => H2O + Trans-Dec-2-enoyl-[acyl-carrier protein] in the cytosol. 3-hydroxyacyl-[acyl-carrier-protein] dehydratase (n-C10:0) (EC 4.2.1.59), encoded by WP_092067885.1 or WP_092074365.1.
- H+ + NADH + Trans-Dec-2-enoyl-[acyl-carrier protein] => Decanoyl-ACP (n-C10:0ACP) + NAD+ in the cytosol. Enoyl-[acyl-carrier-protein] reductase (NADH) (n-C10:0) (EC 2.3.1.-), encoded by WP_092067520.1.
- Decanoyl-ACP (n-C10:0ACP) + H+ + Malonyl-[acyl-carrier protein] => 3-Oxododecanoyl-[acyl-carrier protein] + Acyl carrier protein + CO2 in the cytosol. 3-oxoacyl-[acyl-carrier-protein] synthase (n-C12:0) (EC 2.3.1.86), encoded by WP_092067518.1 or WP_092067530.1 or WP_092067871.1 or WP_092068973.1 or WP_092069525.1.
- 3-Oxododecanoyl-[acyl-carrier protein] + H+ + NADPH <=> (R)-3-Hydroxydodecanoyl-[acyl-carrier protein] + NADP+ in the cytosol. 3-oxoacyl-[acyl-carrier-protein] reductase (n-C12:0) (EC 2.3.1.86), encoded by WP_092067524.1 or WP_092069516.1 or WP_092074175.1 or WP_092074510.1.
- (R)-3-Hydroxydodecanoyl-[acyl-carrier protein] => H2O + Trans-Dodec-2-enoyl-[acyl-carrier protein] in the cytosol. 3-hydroxyacyl-[acyl-carrier-protein] dehydratase (n-C12:0) (EC 4.2.1.59), encoded by WP_092067885.1 or WP_092074365.1.
- H+ + NADH + Trans-Dodec-2-enoyl-[acyl-carrier protein] => Dodecanoyl-ACP (n-C12:0ACP) + NAD+ in the cytosol. Enoyl-[acyl-carrier-protein] reductase (NADH) (n-C12:0) (EC 2.3.1.-), encoded by WP_092067520.1.
- Dodecanoyl-ACP (n-C12:0ACP) + H+ + Malonyl-[acyl-carrier protein] => 3-Oxotetradecanoyl-[acyl-carrier protein] + Acyl carrier protein + CO2 in the cytosol. 3-oxoacyl-[acyl-carrier-protein] synthase (n-C14:0) (EC 2.3.1.86), encoded by WP_092067518.1 or WP_092067530.1 or WP_092067871.1 or WP_092068973.1 or WP_092069525.1.
- 3-Oxotetradecanoyl-[acyl-carrier protein] + H+ + NADPH <=> (R)-3-Hydroxytetradecanoyl-[acyl-carrier protein] + NADP+ in the cytosol. 3-oxoacyl-[acyl-carrier-protein] reductase (n-C14:0) (EC 2.3.1.86), encoded by WP_092067524.1 or WP_092069516.1 or WP_092074175.1 or WP_092074510.1.
- (R)-3-Hydroxytetradecanoyl-[acyl-carrier protein] => H2O + Trans-Tetradec-2-enoyl-[acyl-carrier protein] in the cytosol. 3-hydroxyacyl-[acyl-carrier-protein] dehydratase (n-C14:0) (EC 4.2.1.59), encoded by WP_092067885.1 or WP_092074365.1.
- H+ + NADH + Trans-Tetradec-2-enoyl-[acyl-carrier protein] => Myristoyl-ACP (n-C14:0ACP) + NAD+ in the cytosol. Enoyl-[acyl-carrier-protein] reductase (NADH) (n-C14:0) (EC 2.3.1.-), encoded by WP_092067520.1.
- H+ + Malonyl-[acyl-carrier protein] + Myristoyl-ACP (n-C14:0ACP) => 3-Oxohexadecanoyl-[acyl-carrier protein] + Acyl carrier protein + CO2 in the cytosol. 3-oxoacyl-[acyl-carrier-protein] synthase (n-C16:0) (EC 2.3.1.86), encoded by WP_092067518.1 or WP_092067530.1 or WP_092067871.1 or WP_092068973.1 or WP_092069525.1.
- 3-Oxohexadecanoyl-[acyl-carrier protein] + H+ + NADPH <=> R-3-hydroxypalmitoyl-[acyl-carrier protein] + NADP+ in the cytosol. 3-oxoacyl-[acyl-carrier-protein] reductase (n-C16:0) (EC 2.3.1.86), encoded by WP_092067524.1 or WP_092069516.1 or WP_092074175.1 or WP_092074510.1.
- R-3-hydroxypalmitoyl-[acyl-carrier protein] => H2O + Trans-Hexadec-2-enoyl-[acyl-carrier protein] in the cytosol. 3-hydroxyacyl-[acyl-carrier-protein] dehydratase (n-C16:0) (EC 4.2.1.59), encoded by WP_092067885.1 or WP_092074365.1.
- H+ + NADH + Trans-Hexadec-2-enoyl-[acyl-carrier protein] => NAD+ + Palmitoyl-ACP (n-C16:0ACP) in the cytosol. Enoyl-[acyl-carrier-protein] reductase (NADH) (n-C16:0) (EC 1.3.1.9), encoded by WP_092067520.1.
- H+ + Malonyl-[acyl-carrier protein] + Palmitoyl-ACP (n-C16:0ACP) => 3-Oxooctadecanoyl-[acyl-carrier protein] + Acyl carrier protein + CO2 in the cytosol. 3-oxoacyl-[acyl-carrier-protein] synthase (n-C18:0) (EC 2.3.1.41), encoded by WP_092067518.1 or WP_092067530.1 or WP_092067871.1 or WP_092068973.1 or WP_092069525.1.
- 3-Oxooctadecanoyl-[acyl-carrier protein] + H+ + NADPH <=> (R)-3-Hydroxyoctadecanoyl-[acyl-carrier protein] + NADP+ in the cytosol. 3-oxoacyl-[acyl-carrier-protein] reductase (n-C18:0) (EC 1.1.1.100), encoded by WP_092067524.1 or WP_092069516.1 or WP_092074175.1 or WP_092074510.1.
- (R)-3-Hydroxyoctadecanoyl-[acyl-carrier protein] => H2O + Trans-octadec-2-enoyl-[acyl-carrier protein] in the cytosol. 3-hydroxyacyl-[acyl-carrier-protein] dehydratase (n-C18:0) (EC 4.2.1.61), encoded by WP_092067885.1 or WP_092074365.1.
- H+ + NADH + Trans-octadec-2-enoyl-[acyl-carrier protein] => NAD+ + Octadecanoyl-ACP (n-C18:0ACP) in the cytosol. Enoyl-[acyl-carrier-protein] reductase (NADH) (n-C18:0) (EC 1.3.1.9), encoded by WP_092067520.1.
- Trans-Dec-2-enoyl-[acyl-carrier protein] <=> Cis-dec-3-enoyl-[acyl-carrier protein] (n-C10:1) in the cytosol. Trans-2-decenoyl-ACP isomerase, encoded by WP_092074365.1.
- Cis-dec-3-enoyl-[acyl-carrier protein] (n-C10:1) + H+ + Malonyl-[acyl-carrier protein] => 3-oxo-cis-dodec-5-enoyl-[acyl-carrier protein] + Acyl carrier protein + CO2 in the cytosol. 3-oxoacyl-[acyl-carrier-protein] synthase (n-C12:1) (EC 2.3.1.41), encoded by WP_092067518.1 or WP_092067530.1 or WP_092068973.1.
- 3-oxo-cis-dodec-5-enoyl-[acyl-carrier protein] + H+ + NADPH => (R)-3-hydroxy-cis-dodec-5-enoyl-[acyl-carrier protein] + NADP+ in the cytosol. 3-oxoacyl-[acyl-carrier-protein] reductase (n-C12:1) (EC 1.1.1.100), encoded by WP_092067524.1 or WP_092069516.1 or WP_092074175.1 or WP_092074510.1.
- (R)-3-hydroxy-cis-dodec-5-enoyl-[acyl-carrier protein] => H2O + Trans-3-cis-5-dodecenoyl-[acyl-carrier protein] in the cytosol. 3-hydroxyacyl-[acyl-carrier-protein] dehydratase (n-C12:1) (EC 4.2.1.61), encoded by WP_092067885.1 or WP_092074365.1.
- H+ + NADH + Trans-3-cis-5-dodecenoyl-[acyl-carrier protein] => Cis-dodec-5-enoyl-[acyl-carrier protein] (n-C12:1) + NAD+ in the cytosol. Enoyl-[acyl-carrier-protein] reductase (NADH) (n-C12:1) (EC 1.3.1.9), encoded by WP_092067520.1.
- Cis-dodec-5-enoyl-[acyl-carrier protein] (n-C12:1) + H+ + Malonyl-[acyl-carrier protein] => 3-oxo-cis-myristol-7-eoyl-[acyl-carrier protein] + Acyl carrier protein + CO2 in the cytosol. 3-oxoacyl-[acyl-carrier-protein] synthase (n-C14:1) (EC 2.3.1.41), encoded by WP_092067518.1 or WP_092067530.1 or WP_092068973.1.
- 3-oxo-cis-myristol-7-eoyl-[acyl-carrier protein] + H+ + NADPH => (R)-3-hydroxy-cis-myristol-7-eoyl-[acyl-carrier protein] + NADP+ in the cytosol. 3-oxoacyl-[acyl-carrier-protein] reductase (n-C14:1) (EC 1.1.1.100), encoded by WP_092067524.1 or WP_092069516.1 or WP_092074175.1 or WP_092074510.1.
- (R)-3-hydroxy-cis-myristol-7-eoyl-[acyl-carrier protein] => H2O + Trans-3-cis-7-myristoleoyl-[acyl-carrier protein] in the cytosol. 3-hydroxyacyl-[acyl-carrier-protein] dehydratase (n-C14:1) (EC 4.2.1.61), encoded by WP_092067885.1 or WP_092074365.1.
- H+ + NADH + Trans-3-cis-7-myristoleoyl-[acyl-carrier protein] => NAD+ + Cis-tetradec-7-enoyl-[acyl-carrier protein] (n-C14:1) in the cytosol. Enoyl-[acyl-carrier-protein] reductase (NADH) (n-C14:1) (EC 1.3.1.9), encoded by WP_092067520.1.
- H+ + Malonyl-[acyl-carrier protein] + Cis-tetradec-7-enoyl-[acyl-carrier protein] (n-C14:1) => 3-oxo-cis-palm-9-eoyl-[acyl-carrier protein] + Acyl carrier protein + CO2 in the cytosol. 3-oxoacyl-[acyl-carrier-protein] synthase (n-C16:1) (EC 2.3.1.41), encoded by WP_092067518.1 or WP_092067530.1 or WP_092068973.1.
- 3-oxo-cis-palm-9-eoyl-[acyl-carrier protein] + H+ + NADPH => (R)-3-hydroxy-cis-palm-9-eoyl-[acyl-carrier protein] + NADP+ in the cytosol. 3-oxoacyl-[acyl-carrier-protein] reductase (n-C16:1) (EC 1.1.1.100), encoded by WP_092067524.1 or WP_092069516.1 or WP_092074175.1 or WP_092074510.1.
- (R)-3-hydroxy-cis-palm-9-eoyl-[acyl-carrier protein] => H2O + Trans-3-cis-9-palmitoleoyl-[acyl-carrier protein] in the cytosol. 3-hydroxyacyl-[acyl-carrier-protein] dehydratase (n-C16:1) (EC 4.2.1.61), encoded by WP_092067885.1 or WP_092074365.1.
- H+ + NADH + Trans-3-cis-9-palmitoleoyl-[acyl-carrier protein] => Cis-hexadec-9-enoyl-[acyl-carrier protein] (n-C16:1) + NAD+ in the cytosol. Enoyl-[acyl-carrier-protein] reductase (NADH) (n-C16:1) (EC 1.3.1.9), encoded by WP_092067520.1.
- H+ + Cis-hexadec-9-enoyl-[acyl-carrier protein] (n-C16:1) + Malonyl-[acyl-carrier protein] => 3-oxo-cis-vacc-11-enoyl-[acyl-carrier protein] + Acyl carrier protein + CO2 in the cytosol. 3-oxoacyl-[acyl-carrier-protein] synthase (n-C18:1) (EC 2.3.1.179), encoded by WP_092067518.1 or WP_092067530.1 or WP_092067871.1 or WP_092069525.1.
- 3-oxo-cis-vacc-11-enoyl-[acyl-carrier protein] + H+ + NADPH => (R)-3-hydroxy-cis-vacc-11-enoyl-[acyl-carrier protein] + NADP+ in the cytosol. 3-oxoacyl-[acyl-carrier-protein] reductase (n-C18:1) (EC 1.1.1.100), encoded by WP_092067524.1 or WP_092069516.1 or WP_092074175.1 or WP_092074510.1.
- (R)-3-hydroxy-cis-vacc-11-enoyl-[acyl-carrier protein] => H2O + Trans-3-cis-11-vacceoyl-[acyl-carrier protein] in the cytosol. 3-hydroxyacyl-[acyl-carrier-protein] dehydratase (n-C18:1) (EC 4.2.1.61), encoded by WP_092067885.1 or WP_092074365.1.
- H+ + NADH + Trans-3-cis-11-vacceoyl-[acyl-carrier protein] => NAD+ + Cis-octadec-11-enoyl-[acyl-carrier protein] (n-C18:1) in the cytosol. Enoyl-[acyl-carrier-protein] reductase (NADH) (n-C18:1) (EC 1.3.1.9), encoded by WP_092067520.1.
- 2 D-Alanine + ATP <=> ADP + D-Alanyl-D-alanine + H+ + Phosphate in the cytosol. D-alanine-D-alanine ligase (reversible) (EC 6.3.2.4), encoded by WP_092068205.1 or WP_092073973.1.
- D-Alanyl-D-alanine + ATP + UDP-N-acetylmuramoyl-L-alanyl-D-gamma-glutamyl-meso-2,6-diaminopimelate => ADP + H+ + Phosphate + UDP-N-acetylmuramoyl-L-alanyl-D-glutamyl-meso-2,6-diaminopimeloyl-D-alanyl-D-alanine in the cytosol. UDP-N-acetylmuramoyl-L-alanyl-D-glutamyl-meso-2,6-diaminopimeloyl-D-alanyl-D-alanine synthetase (EC 6.3.2.10), encoded by WP_092068219.1.
- Undecaprenyl phosphate + UDP-N-acetylmuramoyl-L-alanyl-D-glutamyl-meso-2,6-diaminopimeloyl-D-alanyl-D-alanine => Undecaprenyl-diphospho-N-acetylmuramoyl-L-alanyl-D-glutamyl-meso-2,6-diaminopimeloyl-D-alanyl-D-alanine + UMP in the cytosol. Phospho-N-acetylmuramoyl-pentapeptide-transferase (meso-2,6-diaminopimelate) (EC 2.7.8.13), encoded by WP_092068217.1.
- UDP-N-acetyl-D-glucosamine + Undecaprenyl-diphospho-N-acetylmuramoyl-L-alanyl-D-glutamyl-meso-2,6-diaminopimeloyl-D-alanyl-D-alanine => H+ + Undecaprenyl-diphospho-N-acetylmuramoyl-(N-acetylglucosamine)-L-ala-D-glu-meso-2,6-diaminopimeloyl-D-ala-D-ala + UDP in the cytosol. UDP-N-acetylglucosamine-N-acetylmuramyl-(pentapeptide)pyrophosphoryl-undecaprenol N-acetylglucosamine transferase (EC 2.4.1.227), encoded by WP_092068211.1 or WP_092073639.1.
- Undecaprenyl-diphospho-N-acetylmuramoyl-(N-acetylglucosamine)-L-ala-D-glu-meso-2,6-diaminopimeloyl-D-ala-D-ala [cytosol] <=> Undecaprenyl-diphospho-N-acetylmuramoyl-(N-acetylglucosamine)-L-ala-D-glu-meso-2,6-diaminopimeloyl-D-ala-D-ala [extracellular space]. PBP substrate translocator, encoded by WP_092074429.1.
- Ethanolamine => Acetaldehyde + Ammonium in the cytosol. Ethanolamine ammonia-lyase (EC 4.3.1.7), encoded by WP_092074207.1 and WP_092074208.1.
- ATP [cytosol] + CoA [cytosol] + Dodecanoate (n-C12:0) [periplasm] + H+ [periplasm] => AMP [cytosol] + Dodecanoyl-CoA (n-C12:0CoA) [cytosol] + H+ [cytosol] + Diphosphate [cytosol]. Fatty-acid-CoA ligase (dodecanoate transport via vectoral Co-A coupling), no gene assigned.
- ATP [cytosol] + CoA [cytosol] + H+ [periplasm] + Tetradecenoate (n-C14:1) [periplasm] => AMP [cytosol] + H+ [cytosol] + Diphosphate [cytosol] + Tetradecenoyl-CoA (n-C14:1CoA) [cytosol]. Fatty-acid-CoA ligase (tetradecenoate transport via vectoral Co-A coupling), no gene assigned.
- ATP [cytosol] + CoA [cytosol] + H+ [periplasm] + Hexadecenoate (n-C16:1) [periplasm] => AMP [cytosol] + H+ [cytosol] + Hexadecenoyl-CoA (n-C16:1CoA) [cytosol] + Diphosphate [cytosol]. Fatty-acid-CoA ligase (hexadecenoate transport via vectoral Co-A coupling), no gene assigned.
- ATP [cytosol] + CoA [cytosol] + H+ [periplasm] + Octadecanoate (n-C18:0) [periplasm] => AMP [cytosol] + H+ [cytosol] + Diphosphate [cytosol] + Stearoyl-CoA (n-C18:0CoA) [cytosol]. Fatty-acid-CoA ligase (octadecanoate transport via vectoral Co-A coupling), no gene assigned.
- Acetyl-CoA + D-Glucosamine 1-phosphate => N-Acetyl-D-glucosamine 1-phosphate + CoA + H+ in the cytosol. Glucosamine-1-phosphate N-acetyltransferase (EC 2.3.1.157), encoded by WP_092070661.1.
- N-Acetyl-D-glucosamine 1-phosphate + H+ + UTP => Diphosphate + UDP-N-acetyl-D-glucosamine in the cytosol. UDP-N-acetylglucosamine diphosphorylase (EC 2.7.7.23), encoded by WP_092070661.1.
- Phosphoenolpyruvate + UDP-N-acetyl-D-glucosamine => Phosphate + UDP-N-acetyl-3-O-(1-carboxyvinyl)-D-glucosamine in the cytosol. UDP-N-acetylglucosamine 1-carboxyvinyltransferase (EC 2.5.1.7), encoded by WP_092068207.1 or WP_092071011.1.
- H+ + NADPH + UDP-N-acetyl-3-O-(1-carboxyvinyl)-D-glucosamine => NADP+ + UDP-N-acetylmuramate in the cytosol. UDP-N-acetylenolpyruvoylglucosamine reductase (EC 1.3.1.98), encoded by WP_092071931.1.
- L-Alanine + ATP + UDP-N-acetylmuramate => ADP + H+ + Phosphate + UDP-N-acetylmuramoyl-L-alanine in the cytosol. UDP-N-acetylmuramoyl-L-alanine synthetase (EC 6.3.2.8), encoded by WP_092068209.1.
- ATP + D-Glutamate + UDP-N-acetylmuramoyl-L-alanine => ADP + H+ + Phosphate + UDP-N-acetylmuramoyl-L-alanyl-D-glutamate in the cytosol. UDP-N-acetylmuramoyl-L-alanyl-D-glutamate synthetase (EC 6.3.2.9), encoded by WP_092068215.1.
- Meso-2,6-Diaminoheptanedioate + ATP + UDP-N-acetylmuramoyl-L-alanyl-D-glutamate => ADP + H+ + Phosphate + UDP-N-acetylmuramoyl-L-alanyl-D-gamma-glutamyl-meso-2,6-diaminopimelate in the cytosol. UDP-N-acetylmuramoyl-L-alanyl-D-glutamyl-meso-2,6-diaminopimelate synthetase (EC 6.3.2.13), encoded by WP_092068221.1.
- CTP + D-Glucose 1-phosphate + H+ <=> Diphosphate + CDP-glucose in the cytosol. Alpha-D-glucose cytidylyltransferase (EC 2.7.7.33), no gene assigned.
- CDP-glucose => H2O + CDP-4-dehydro-6-deoxy-D-glucose in the cytosol. CDP glucose 4 6 dehydratase (EC 4.2.1.45), no gene assigned.
- H+ + NADH + CDP-4-dehydro-6-deoxy-D-glucose => H2O + NAD+ + CDP-4-dehydro-3-6-dideoxy-D-glucose in the cytosol. CDP 4 dehydro 6 deoxyglucose reductase, no gene assigned.
- H+ + NADH + CDP-4-dehydro-3-6-dideoxy-D-glucose => NAD+ + CDP-abequose in the cytosol. CDP abequose synthase, no gene assigned.
- DTTP + D-Glucose 1-phosphate + H+ => DTDPglucose + Diphosphate in the cytosol. Glucose-1-phosphate thymidylyltransferase (EC 2.7.7.24), encoded by WP_092074274.1.
- DTDPglucose => DTDP-4-dehydro-6-deoxy-D-glucose + H2O in the cytosol. DTDPglucose 4,6-dehydratase (EC 4.2.1.46), encoded by WP_092069213.1 or WP_092074273.1 or WP_092074316.1.
- DTDP-4-dehydro-6-deoxy-D-glucose => DTDP-4-dehydro-6-deoxy-L-mannose in the cytosol. DTDP-4-dehydrorhamnose 3,5-epimerase (EC 5.1.3.13), encoded by WP_092074275.1.
- DTDP-4-dehydro-6-deoxy-L-mannose + H+ + NADPH => DTDP-L-rhamnose + NADP+ in the cytosol. DTDP-4-dehydrorhamnose reductase (EC 1.1.1.133), encoded by WP_092074276.1.
- D-Glucose 1-phosphate + H+ + UTP => Diphosphate + UDPglucose in the cytosol. UTP-glucose-1-phosphate uridylyltransferase (irreversible) (EC 2.7.7.9), encoded by WP_092074285.1.
- H2O + 2 NAD+ + UDPglucose => 3 H+ + 2 NADH + UDP-D-glucuronate in the cytosol. UDPglucose 6-dehydrogenase (EC 1.1.1.22), encoded by WP_092069214.1.
- D-Fructose 6-phosphate + L-Glutamine => D-Glucosamine 6-phosphate + L-Glutamate in the cytosol. Glutamine-fructose-6-phosphate transaminase (EC 2.6.1.16), encoded by WP_092073912.1.
- D-Glucosamine 1-phosphate <=> D-Glucosamine 6-phosphate in the cytosol. Phosphoglucosamine mutase (EC 5.4.2.10), encoded by WP_092073145.1 or WP_092073910.1.
- D-Glutamate <=> L-Glutamate in the cytosol. Glutamate racemase (EC 5.1.1.3), encoded by WP_092072810.1 or WP_092075083.1.
- GDP + H+ + D-Mannose 1-phosphate => GDP-D-mannose + Phosphate in the cytosol. Mannose-1-phosphate guanylyltransferase (GDP) (EC 2.7.7.22), encoded by WP_092074279.1.
- H2O + Two disacharide linked murein units, pentapeptide crosslinked tetrapeptide (A2pm->D-ala) (middle of chain) => D-Alanine + Two disacharide linked murein units, tetrapeptide corsslinked tetrapeptide (A2pm->D-ala) (middle of chain) in the extracellular space. Murein D,D-carboxypeptidase (murein5px4p) (periplasm) (EC 3.4.16.4), encoded by WP_092069734.1.
- H2O + Three disacharide linked murein units (pentapeptide crosslinked tetrapeptide (A2pm->D-ala) tetrapeptide corsslinked tetrapeptide (A2pm->D-ala)) (middle of chain) => D-Alanine + Three disacharide linked murein units (tetrapeptide crosslinked tetrapeptide (A2pm->D-ala) & tetrapeptide corsslinked tetrapeptide (A2pm->D-ala)) (middle of chain) in the extracellular space. Murein D,D-carboxypeptidase (murein5px4px4p) (periplasm) (EC 3.4.16.4), encoded by WP_092069734.1.
- H2O + Two linked disacharide pentapeptide murein units (uncrosslinked, middle of chain) => D-Alanine + Two linked disacharide pentapeptide and tetrapeptide murein units (uncrosslinked, middle of chain) in the extracellular space. Murein D,D-carboxypeptidase (murein5p5p) (periplasm) (EC 3.4.16.4), encoded by WP_092069734.1.
- H2O + Two linked disacharide pentapeptide and tetrapeptide murein units (uncrosslinked, middle of chain) => D-Alanine + Two linked disacharide tetrapeptide murein units (uncrosslinked, middle of chain) in the extracellular space. Murein D,D-carboxypeptidase (murein5p4p) (periplasm) (EC 3.4.16.4), encoded by WP_092069734.1.
- H2O + Two linked disacharide pentapeptide and tripeptide murein units (uncrosslinked, middle of chain) => D-Alanine + Two linked disacharide tetrapeptide and tripeptide murein units (uncrosslinked, middle of chain) in the extracellular space. Murein D,D-carboxypeptidase (murein5p3p) (periplasm) (EC 3.4.16.4), encoded by WP_092069734.1.
- Acetyl-CoA + Undecaprenyl diphosphate galactose-rhamnose-mannose-abequose => CoA + Undecaprenyl diphosphate galactose-rhamnose-mannose-abequose-acetyl in the cytosol. O-antigen Acetyl-Transferase, no gene assigned.
- H2O + Undecaprenyl diphosphate => H+ + Phosphate + Undecaprenyl phosphate in the cytosol. Undecaprenyl-diphosphatase, encoded by WP_092073769.1.
- Undecaprenyl phosphate + Uridine 5''-diphospho-{beta}-4-deoxy-4-amino-L-arabinose => Undecaprenyl phosphate-4-amino-4-deoxy-L-arabinose + UDP in the cytosol. Undecaprenyl phosphate 4-amino-4-deoxy L-arabinose synthase, encoded by WP_092068412.1 or WP_092074798.1.

Subsystem: Cell Envelope Biosynthesis